A KEGG organism pathway
Organism: Aquimarina muelleri (Prokaryotes > Bacteria > Bacteroidota > Aquimarina)
Genes are placed on KEGG's reference pathway by orthology. The organism may not use every step.
Only part of this genome's gene assignments is listed here.

## Reactions
Pyruvate => (S)-2-Acetolactate. (S)-2-Acetolactate + CO2 <=> 2 Pyruvate (R00226, EC 2.2.1.6). Catalysed by acetolactate synthase I/II/III large subunit: ilvB (ACSTS3_03980); acetolactate synthase I/III small subunit: ilvN (ACSTS3_03985).
Crotonoyl-CoA <=> (S)-3-Hydroxybutanoyl-CoA. (S)-3-Hydroxybutanoyl-CoA <=> Crotonoyl-CoA + H2O (R03026, EC 4.2.1.17). Catalysed by enoyl-CoA hydratase: ACSTS3_05660.

Name of this pathway: Butanoate metabolism - Aquimarina muelleri
KEGG pathway amue00650
Class: Metabolism > Carbohydrate metabolism
